Organism: Krasilnikovia cinnamomea. Proteins placed by automatic annotation (unreviewed entries).

Sub-pathway: IMP from hypoxanthine
Step 1 of 1: hypoxanthine phosphoribosyltransferase (EC 2.4.2.8). Genes: EV385_2422 (A0A4Q7ZK54)
  GMP + diphosphate = guanine + 5-phospho-alpha-D-ribose 1-diphosphate [RHEA:25424]
  IMP + diphosphate = hypoxanthine + 5-phospho-alpha-D-ribose 1-diphosphate [RHEA:17973]

Pathway: IMP biosynthesis via salvage pathway (purine metabolism) in Krasilnikovia cinnamomea.
